A KEGG organism pathway
Organism: Methanolobus sp. ZRKC1
Projected from a reference pathway through KEGG orthologs, so not all of it need apply to this organism.
Only part of this genome's gene assignments is listed here.

## Genes
  ppk1 (V7O59_10430): polyphosphate kinase [K00937; EC 2.7.4.1]

The pathway described above: Oxidative phosphorylation - Methanolobus sp. ZRKC1
KEGG pathway mezk00190
Class: Metabolism > Energy metabolism
